# Cell division > cell cycle organisation > chromosome segregation > outer kinetochore KNL1-Mis12-Ndc80 network > NDC80 complex > component *(MUN/SPC24)

Organism: Solanum tuberosum
Source: MapMan bin assignment (Mercator4 v7, UniTato)

Genes assigned to this bin (1):
- Soltu.DM.04G028220

Identifier: 12.2.3.5.2.4
Parent bin: Cell division > cell cycle organisation > chromosome segregation > outer kinetochore KNL1-Mis12-Ndc80 network > NDC80 complex
